One subsystem of EMBL GEMs Zimmermannella faecalis ATCC 13722 B187, a genome-scale metabolic model of Zimmermannella faecalis ATCC 13722 B187: 3 reactions and 3 genes.
The model file names no subsystems; reactions are grouped by the subsystem or pathway that their identifiers have in BiGG, VMH, KEGG or MetaCyc, so a group may be only a fragment of its pathway.

1. 5 carboxymethyl 2 hydroxymuconate delta isomerase, EC 5.3.3.10
   5-Carboxymethyl-2-hydroxymuconate => 5-Carboxy-2-oxohept-3-enedioate  (cytosol)

2. 2-hydroxyhepta-2,4-diene-1,7-dioate isomerase
   2-Hydroxyhepta-2-4-dienedioate <=> 2-Oxohept-3-ene-1,7-dioate  (cytosol)
   Genes: WP_019618771.1 or WP_019619743.1

3. 2-oxo-hept-3-ene-1,7-dioate hydratase, EC 4.2.1.-
   H2O + 2-Oxohept-3-ene-1,7-dioate => 2,4-Dihydroxyhept-2-enedioate  (cytosol)
   Genes: WP_019618727.1

Subsystem: Tyrosine metabolism